Sulfur metabolism - Alienimonas californiensis
KEGG pathway acaf00920
Organism: Alienimonas californiensis (Prokaryotes > Bacteria > Planctomycetota > Alienimonas)
Derived from the reference map by orthology, which does not show that the pathway is active here.
Class: Metabolism > Energy metabolism

[Assimilatory sulfate reduction, sulfate => H2S (module M00176, complete in this genome)]
Step 1: Sulfate <=> Adenylyl sulfate. ATP + Sulfate <=> Diphosphate + Adenylyl sulfate (R00529, EC 2.7.7.4). Catalysed by sulfate adenylyltransferase: sat (CA12_15630).
Step 2: Adenylyl sulfate => 3'-Phosphoadenylyl sulfate. ATP + Adenylyl sulfate <=> ADP + 3'-Phosphoadenylyl sulfate (R00509, EC 2.7.1.25). Catalysed by adenylylsulfate kinase: cysC (CA12_16580).
Step 3: 3'-Phosphoadenylyl sulfate => Sulfite. Thioredoxin + 3'-Phosphoadenylyl sulfate <=> Thioredoxin disulfide + Sulfite + Adenosine 3',5'-bisphosphate (R02021, EC 1.8.4.8). Catalysed by phosphoadenosine phosphosulfate reductase: cysH (CA12_08660).
Step 4: Sulfite <=> Hydrogen sulfide. Hydrogen sulfide + 3 NADP+ + 3 H2O <=> Sulfite + 3 NADPH + 3 H+ (R00858, EC 1.8.1.2). Catalysed by sulfite reductase (NADPH) flavoprotein alpha-component: cysJ (CA12_37290). Alternatively: Hydrogen sulfide + 6 Oxidized ferredoxin + 3 H2O <=> Sulfite + 6 Reduced ferredoxin + 6 H+ (R00859, EC 1.8.7.1). Catalysed by sulfite reductase (ferredoxin): sir_1 (CA12_17040).

[Cysteine biosynthesis, serine => cysteine (module M00021, complete in this genome)]
Step 1: L-Serine => O-Acetyl-L-serine. L-Serine + Acetyl-CoA <=> O-Acetyl-L-serine + CoA (R00586, EC 2.3.1.30). Catalysed by serine O-acetyltransferase: cysE (CA12_00640).
Step 2: O-Acetyl-L-serine + Hydrogen sulfide => L-Cysteine. O-Acetyl-L-serine + Hydrogen sulfide <=> L-Cysteine + Acetate (R00897, EC 2.5.1.47). Catalysed by cysteine synthase: cysK (CA12_21000).

[Further reactions]
* Thiosulfate => Sulfate. Thiosulfate + 5 H2O + 8 Ferricytochrome c <=> 2 Sulfate + 8 Ferrocytochrome c + 10 H+ (R10151). Catalysed by S-sulfosulfanyl-L-cysteine sulfohydrolase: yfkN_1 (CA12_27720).
* 3'-Phosphoadenylyl sulfate => Adenylyl sulfate. 3'-Phosphoadenylyl sulfate + H2O <=> Adenylyl sulfate + Orthophosphate (R00508, EC 3.1.3.7). Catalysed by 3'(2'), 5'-bisphosphate nucleotidase: cysQ (CA12_07850); bifunctional oligoribonuclease and PAP phosphatase NrnA: CA12_21050.
* O-Succinyl-L-homoserine + Hydrogen sulfide => Succinate + L-Homocysteine. O-Succinyl-L-homoserine + Hydrogen sulfide <=> L-Homocysteine + Succinate (R01288, EC 2.5.1.48). Catalysed by cystathionine gamma-synthase: metB (CA12_20980).
* L-Homoserine => O-Succinyl-L-homoserine. Succinyl-CoA + L-Homoserine <=> CoA + O-Succinyl-L-homoserine (R01777, EC 2.3.1.46). Catalysed by homoserine O-acetyltransferase/O-succinyltransferase: metX (CA12_11690).

[Modules complete in this genome]
* Cysteine biosynthesis, serine => cysteine (M00021)
* Assimilatory sulfate reduction, sulfate => H2S (M00176)
